G13 signaling
Equus caballus pathway, WikiPathways WP524
This pathway was inferred from Homo sapiens pathway WP524.gpml (WP524_r141731) with a 94.0% conversion rate.
Classified as: G protein mediated signaling pathway; G protein mediated signaling pathway via Galpha12/Galpha13 family

The G13 subunit is an alpha unit of heterotrimeric G proteins that regulates cell processes through the use of guanine nucleotide exchange factors. G13 regulates actin cytoskeletal remodeling in cells and is essential for receptor tyrosine kinase-induced migration of fibroblast and endothelial cells.

Source: Wikipedia

Proteins on this pathway have targeted assays available via the CPTAC Assay Portal

Interactions (the order is not curated; it follows the arrows of the diagram):
1. GNA13 leads to ARHGEF1
2. ARHGEF1 leads to RHOA
3. RHOA leads to RTKN:PKN1:RHPN2:MYBPH:CIT:ROCK1:ROCK2 complex
4. RHOA leads to DIAPH1 + PIP4K2A
5. RHOA leads to Activated Rho A (with PIK3R2)
6. RTKN:PKN1:RHPN2:MYBPH:CIT:ROCK1:ROCK2 complex leads to Contraction & Actin-Myosin Interaction, Focal Adhesion Stress Fiber Contraction (with (PPP1CB (WDR43), MYL1); dashed line)
7. DIAPH1 leads to PFN1 (dashed line)
8. PFN1 leads to Actin Polymerization (dashed line)
9. Activated Rho A leads to (ARHGDIB, ARHGDIG)
10. (ARHGDIB, ARHGDIG) leads to CDC42 (LOC100051322)
11. CDC42 (LOC100051322) leads to TNK2
12. CDC42 (LOC100051322) leads to (WASL, WAS)
13. CDC42 (LOC100051322) leads to IQGAP2:IQGAP1:PIK3CD:PIK3CB:PAK3:MAP3K4:PIK3CA:RPS6KB1 complex
14. CIT leads to Cytokinesis (dashed line)
15. PIP4K2A leads to Actin Polymerization (dashed line)
16. CYFIP1 leads to Membrane Ruffling (dashed line)
17. SH3RF1 leads to MAPK10
18. MAPK10 leads to Anti-Apoptotic
19. ARHGDIG leads to RAC1
20. RAC1 leads to (CYFIP1, SH3RF1, PIP4K2A)
21. RAC1 leads to LIMK1 (dashed line)
22. RAC1 leads to IQGAP2:IQGAP1:PIK3CD:PIK3CB:PAK3:MAP3K4:PIK3CA:RPS6KB1 complex
23. LIMK1 leads to CFL1
24. WAS leads to CALM1
25. CALM1 leads to Actin Polymerization Filopodia Formation (dashed line)
26. PAK3 leads to Stress Fiber Disappearance (dashed line)
27. (CFL2, CFL1) inhibits Disassembly of Actin (dashed line)
28. IQGAP2 leads to Actin Reorganization Cell-Cell Adhesion

Genes and proteins (38): RTKN, PKN1, CFL2, RHPN2, RHOA, PFN1, ARHGEF1, CYFIP1, GNA13, IQGAP2, IQGAP1, PIK3CD, ARHGDIB, PIK3CB, SH3RF1, LIMK1, MYBPH, RAC1, TNK2, PAK3, PIP4K2A, MAPK10, CALM1, WASL, PIK3R2, WDR43, WAS, MAP3K4, MYL1, CIT, ARHGDIG, ROCK1, DIAPH1, PIK3CA, LOC100051322, RPS6KB1, ROCK2, CFL1

References:
- Neves SR et al. (2002) G protein pathways. Science. PMID 12040175